flavonol biosynthesis

Organism: Oryza nivara
Source: OnivaraCyc enzyme list, placed on PMN pathways by enzyme name (computationally predicted pathway/genome database)

Reactions in order:
1. (+)-dihydrokaempferol + NADPH + dioxygen => (+)-taxifolin + NADP+ + H2O (EC 1.14.13.21; RXN-525)
   enzyme: flavonoid 3'-monooxygenase, encoded by ONIVA06G07760, ONIVA02G19050, ONIVA02G14400, ONIVA05G20510, ONIVA11G04930, ONIVA02G03530, ONIVA10G05010, ONIVA09G12130, ONIVA09G12140, ONIVA09G12160, ONIVA08G25690, ONIVA03G28680, ONIVA03G26570, ONIVA03G23190, ONIVA07G20090, ONIVA07G09350
2. (+)-taxifolin + dioxygen + NADPH + H+ => (+)-dihydromyricetin + NADP+ + H2O (EC 1.14.13; RXN-13718)
   no enzyme is linked to this step in the database
3. (+)-dihydrokaempferol + 2 dioxygen + 2 NADPH + H+ => (+)-dihydromyricetin + 2 NADP+ + 2 H2O (EC 1.14.13.88; RXN-7782)
   no enzyme is linked to this step in the database
4. (+)-dihydromyricetin + 2-oxoglutarate + dioxygen => myricetin + succinate + CO2 + H2O (EC 1.14.20.6; RXN-8450)
   no enzyme is linked to this step in the database
   follows step 2
5. (+)-dihydrokaempferol + 2-oxoglutarate + dioxygen => kaempferol + succinate + CO2 + H2O + H+ (EC 1.14.11.23; RXN1F-93)
   enzyme: Flavonol synthase, encoded by ONIVA06G05360, ONIVA06G05780, ONIVA06G05790, ONIVA06G05800, ONIVA03G14690, ONIVA01G41120, ONIVA02G33560, ONIVA02G33060
6. kaempferol + NADPH + H+ + dioxygen => quercetin + NADP+ + H2O (EC 1.14.13.21; RXN-12510)
   no enzyme is linked to this step in the database
7. (+)-taxifolin + 2-oxoglutarate + dioxygen => quercetin + succinate + CO2 + H2O (EC 1.14.20.6; RXN-527)
   enzyme: Flavonol synthase, encoded by ONIVA06G05360, ONIVA06G05780, ONIVA06G05790, ONIVA06G05800, ONIVA03G14690, ONIVA01G41120, ONIVA02G33560, ONIVA02G33060
   follows step 1

Genes (24): ONIVA06G07760, ONIVA02G19050, ONIVA02G14400, ONIVA05G20510, ONIVA11G04930, ONIVA02G03530, ONIVA10G05010, ONIVA09G12130, ONIVA09G12140, ONIVA09G12160, ONIVA08G25690, ONIVA03G28680, ONIVA03G26570, ONIVA03G23190, ONIVA07G20090, ONIVA07G09350, ONIVA06G05360, ONIVA06G05780, ONIVA06G05790, ONIVA06G05800, ONIVA03G14690, ONIVA01G41120, ONIVA02G33560, ONIVA02G33060

Identifier: PWY-3101
Pathway class: Flavonol Biosynthesis
Linked pathways: (+)-dihydrokaempferol -> syringetin biosynthesis -> flavonoid biosynthesis
Evidence in the reference record: experimental
References: PMID 20357139

Summary (from the reference record of this pathway):
3 major flavonoids have been described from leaves of greenhouse grown Arabidopsis (ecotype Ws): (1) kaempferol-3-O-gentiobioside-7-rhamnoside, (2) kampferol 3-O-β-D-glucopyranoside-7-O-α-L-rhamnopyranoside and (3) kaempferol 3-O-α-L-rhamnopyranoside-7-O-α-L-rhmnopyranoside. The exact sequence of reactions is not known; here, one of the possibilities is given [PMID 10514319]. In seeds, quercetin is the primary flavonol and kaempferol is the main flavonol in whole flowers, discussed in [PMID 9112784].
